Organism: Streptomyces chattanoogensis. Proteins placed by automatic annotation (unreviewed entries).

Member: galactokinase (EC 2.7.1.6). Genes: galK (ADL29_16325, A0A0N0XXH8)
  alpha-D-galactose + ATP = alpha-D-galactose 1-phosphate + ADP + H(+) [RHEA:13553]
Member: UDP-glucose--hexose-1-phosphate uridylyltransferase (EC 2.7.7.12). Genes: ADL29_16315 (A0A0N0XVH8)
  alpha-D-galactose 1-phosphate + UDP-alpha-D-glucose = alpha-D-glucose 1-phosphate + UDP-alpha-D-galactose [RHEA:13989]
Member: UDP-glucose 4-epimerase (EC 5.1.3.2). Genes: ADL29_16320 (A0A0N1JXI6), ADL29_09200 (A0A0N1JY88)
  UDP-alpha-D-glucose = UDP-alpha-D-galactose [RHEA:22168]

Pathway: galactose metabolism (carbohydrate metabolism) in Streptomyces chattanoogensis.
